Biotin biosynthesis in Bombella intestini

Class: Cofactor biosynthesis. Proteins placed by automatic annotation (unreviewed entries).

Sub-pathway: 7,8-diaminononanoate from 8-amino-7-oxononanoate (SAM route)
Step 1 of 1: adenosylmethionine--8-amino-7-oxononanoate transaminase (EC 2.6.1.62). Genes: bioA (AL01_08910, A0A1S8GN23)
  (8S)-8-amino-7-oxononanoate + S-adenosyl-L-methionine = S-adenosyl-4-methylsulfanyl-2-oxobutanoate + (7R,8S)-7,8-diammoniononanoate [RHEA:16861]

Sub-pathway: biotin from 7,8-diaminononanoate
Step 1 of 2: dethiobiotin synthase (EC 6.3.3.3). Genes: bioD (AL01_08890, A0A1S8GNG5)
  (7R,8S)-7,8-diammoniononanoate + CO2 + ATP = (4R,5S)-dethiobiotin + ADP + phosphate + 3 H(+) [RHEA:15805]
Step 2 of 2: biotin synthase (EC 2.8.1.6). Genes: bioB (AL01_01935, A0A1S8GRY1)
  (4R,5S)-dethiobiotin + (sulfur carrier)-SH + 2 reduced [2Fe-2S]-[ferredoxin] + 2 S-adenosyl-L-methionine = (sulfur carrier)-H + biotin + 2 5'-deoxyadenosine + 2 L-methionine + 2 oxidized [2Fe-2S]-[ferredoxin] [RHEA:22060]
